Subunit: ZNF675
Organism: Homo sapiens

Predicted complexes listed under this subunit:
- ZNF675, ZNF492 [hu.MAP3]